Glycine biosynthesis in Alkalibacterium subtropicum

Class: Amino-acid biosynthesis. Proteins placed by automatic annotation (unreviewed entries).

Sub-pathway: glycine from L-serine
Step 1 of 1: glycine hydroxymethyltransferase (EC 2.1.2.1). Genes: glyA (SAMN04488102_11425, A0A1I1KP42)
  (6R)-5,10-methylene-5,6,7,8-tetrahydrofolate + glycine + H2O = (6S)-5,6,7,8-tetrahydrofolate + L-serine [RHEA:15481]
